Dimethylallyl diphosphate biosynthesis in Aeromicrobium yanjiei

Class: Isoprenoid biosynthesis. Proteins placed by automatic annotation (unreviewed entries).

Sub-pathway: dimethylallyl diphosphate from (2E)-4-hydroxy-3-methylbutenyl diphosphate
Step 1 of 1: 4-hydroxy-3-methylbut-2-enyl diphosphate reductase (EC 1.17.7.4). Genes: ispH (GEV26_13215, A0A5Q2MKG4)
  dimethylallyl diphosphate + 2 oxidized [2Fe-2S]-[ferredoxin] + H2O = (2E)-4-hydroxy-3-methylbut-2-enyl diphosphate + 2 reduced [2Fe-2S]-[ferredoxin] + 2 H(+) [RHEA:24825]
  isopentenyl diphosphate + 2 oxidized [2Fe-2S]-[ferredoxin] + H2O = (2E)-4-hydroxy-3-methylbut-2-enyl diphosphate + 2 reduced [2Fe-2S]-[ferredoxin] + 2 H(+) [RHEA:24488]

Sub-pathway: dimethylallyl diphosphate from isopentenyl diphosphate
Step 1 of 1: isopentenyl-diphosphate Delta-isomerase (EC 5.3.3.2). Genes: idi (GEV26_01340, A0A5Q2MAK5)
  isopentenyl diphosphate = dimethylallyl diphosphate [RHEA:23284]
